Organism: Lentzea xinjiangensis. Proteins placed by automatic annotation (unreviewed entries).

Sub-pathway: UDP-alpha-D-glucuronate from UDP-alpha-D-glucose
Step 1 of 1: UDP-glucose 6-dehydrogenase (EC 1.1.1.22). Genes: SAMN05216188_101123 (A0A1H8ZQW3), SAMN05216188_101129 (A0A1H8ZR10), SAMN05216188_116160 (A0A1H9SMP5), SAMN05216188_12655 (A0A1H9VH62)
  UDP-alpha-D-glucose + 2 NAD(+) + H2O = UDP-alpha-D-glucuronate + 2 NADH + 3 H(+) [RHEA:23596]

Pathway: UDP-alpha-D-glucuronate biosynthesis (nucleotide-sugar biosynthesis) in Lentzea xinjiangensis.
